UMP biosynthesis via salvage pathway in Rubrivivax albus

Class: Pyrimidine metabolism. Proteins placed by automatic annotation (unreviewed entries).

Sub-pathway: UMP from uracil
Step 1 of 1: uracil phosphoribosyltransferase (EC 2.4.2.9). Genes: upp (ENE75_22225, A0A3S3S8S7), upp (ENE75_09735, A0A437JYH3)
  UMP + diphosphate = 5-phospho-alpha-D-ribose 1-diphosphate + uracil [RHEA:13017]
